ethylene biosynthesis I (plants)

Organism: Marchantia polymorpha
Source: MpolymorphaCyc enzyme list, placed on PMN pathways by enzyme name (computationally predicted pathway/genome database)

Identifier: ETHYL-PWY
Synonyms: ethene biosynthesis from methionine
Pathway class: Ethene Biosynthesis
Evidence in the reference record: experimental
References: PMID 19947911

Summary (from the reference record of this pathway):
General Information: Bacteria, fungi, and plants produce ethylene. In plants, ethylene is an important hormone that regulates plant growth and development. It is well-known as a fruit-ripening hormone and is biologically active in trace amounts. Ethylene also plays a general role as a growth inhibitor in promoting leaf and flower senescence and abscission. In plants, methionine is the only known precursor of ethylene biosynthesis. Ethylene is synthesized from methionine through intermediates S-adenosyl-methionine (SAM) and aminocyclopropane-carboxylate (ACC). Ethylene synthesis can be induced by environmental stress and other plant growth hormones such as auxin. Its production and action can be inhibited by specific ethylene inhibitors such as silver and high concentration of CO2.

Reaction steps:
1. ATP + L-methionine + H2O => S-adenosyl-L-methionine + phosphate + diphosphate (EC 2.5.1.6; S-ADENMETSYN-RXN)
   enzyme: methionine adenosyltransferase, encoded by Mapoly0657s0001, Mapoly0063s0075
2. S-adenosyl-L-methionine => H+ + S-methyl-5'-thioadenosine + 1-aminocyclopropane-1-carboxylate (EC 4.4.1.14; 4.4.1.14-RXN)
   enzyme: 1-aminocyclopropane-1-carboxylate synthase, encoded by Mapoly0001s0058, Mapoly0034s0060
3. H+ + L-ascorbate + 1-aminocyclopropane-1-carboxylate + dioxygen => 2 H2O + ethene + dehydroascorbate + hydrogen cyanide + CO2 (EC 1.14.17.4; ETHYL-RXN)
   enzyme: 1-aminocyclopropane-1-carboxylate oxidase, encoded by Mapoly0148s0017, Mapoly0067s0061, Mapoly0002s0151, Mapoly0011s0097, Mapoly0029s0010

Genes (9): Mapoly0657s0001, Mapoly0063s0075, Mapoly0001s0058, Mapoly0034s0060, Mapoly0148s0017, Mapoly0067s0061, Mapoly0002s0151, Mapoly0011s0097, Mapoly0029s0010
